Organism: Phytopseudomonas punonensis. Proteins placed by automatic annotation (unreviewed entries).

Sub-pathway: (S)-dihydroorotate from bicarbonate
Step 1 of 3: carbamoyl-phosphate synthase (glutamine-hydrolyzing) (EC 6.3.5.5); glutaminase (EC 3.5.1.2). Genes: carA (SAMN05216288_1049, A0A1M6XVI0)
  hydrogencarbonate + L-glutamine + 2 ATP + H2O = carbamoyl phosphate + L-glutamate + 2 ADP + phosphate + 2 H(+) [RHEA:18633]
  L-glutamine + H2O = L-glutamate + NH4(+) [RHEA:15889]
Step 1 of 3: carbamoyl-phosphate synthase (glutamine-hydrolyzing) (EC 6.3.5.5); carbamoyl-phosphate synthase (ammonia) (EC 6.3.4.16). Genes: carB (SAMN05216288_1048, A0A1M6XVA7)
  hydrogencarbonate + L-glutamine + 2 ATP + H2O = carbamoyl phosphate + L-glutamate + 2 ADP + phosphate + 2 H(+) [RHEA:18633]
  hydrogencarbonate + NH4(+) + 2 ATP = carbamoyl phosphate + 2 ADP + phosphate + 2 H(+) [RHEA:18029]
Step 2 of 3: aspartate carbamoyltransferase (EC 2.1.3.2). Genes: pyrB (SAMN05216288_1633, A0A1M6ZLU9)
  carbamoyl phosphate + L-aspartate = N-carbamoyl-L-aspartate + phosphate + H(+) [RHEA:20013]
Step 3 of 3: dihydroorotase (EC 3.5.2.3). Genes: pyrC (SAMN05216288_2882, A0A1M7FHU6)
  (S)-dihydroorotate + H2O = N-carbamoyl-L-aspartate + H(+) [RHEA:24296]

Sub-pathway: orotate from (S)-dihydroorotate (quinone route)
Step 1 of 1: dihydroorotate dehydrogenase (quinone) (EC 1.3.5.2). Genes: pyrD (SAMN05216288_0298, A0A1M7ND80)
  (S)-dihydroorotate + a quinone = orotate + a quinol [RHEA:30187]

Sub-pathway: UMP from orotate
Step 1 of 2: orotate phosphoribosyltransferase (EC 2.4.2.10). Genes: pyrE (SAMN05216288_0405, A0A1M7NM50)
  orotidine 5'-phosphate + diphosphate = orotate + 5-phospho-alpha-D-ribose 1-diphosphate [RHEA:10380]
Step 2 of 2: orotidine-5'-phosphate decarboxylase (EC 4.1.1.23). Genes: pyrF (SAMN05216288_4576, A0A1M7MEW1)
  orotidine 5'-phosphate + H(+) = UMP + CO2 [RHEA:11596]

Pathway: UMP biosynthesis via de novo pathway (pyrimidine metabolism) in Phytopseudomonas punonensis.
